Organism: Anthoceros agrestis
Source: MapMan bin assignment (PLAZA 5.0)

Component MED2/MED29/MED32 (1):
AagrBONN_evm.TU.Sc2ySwM_369.532

Component MED3/MED27 (1):
AagrBONN_evm.TU.Sc2ySwM_228.2745

Component MED14 (1):
AagrBONN_evm.TU.Sc2ySwM_368.2529

Component MED15 (1):
AagrBONN_evm.TU.Sc2ySwM_344.2667

Component MED16 (1):
AagrBONN_evm.TU.Sc2ySwM_117.3890

MapMan bin: RNA biosynthesis > RNA polymerase II-dependent transcription > transcription co-activation > MEDIATOR complex > tail module
Identifier: 15.3.4.4.3
Parent bin: RNA biosynthesis > RNA polymerase II-dependent transcription > transcription co-activation > MEDIATOR complex
Child terms with annotated genes: RNA biosynthesis > RNA polymerase II-dependent transcription > transcription co-activation > MEDIATOR complex > tail module > component MED2/MED29/MED32 (1); RNA biosynthesis > RNA polymerase II-dependent transcription > transcription co-activation > MEDIATOR complex > tail module > component MED3/MED27 (1); RNA biosynthesis > RNA polymerase II-dependent transcription > transcription co-activation > MEDIATOR complex > tail module > component MED14 (1); RNA biosynthesis > RNA polymerase II-dependent transcription > transcription co-activation > MEDIATOR complex > tail module > component MED15 (1); RNA biosynthesis > RNA polymerase II-dependent transcription > transcription co-activation > MEDIATOR complex > tail module > component MED16 (1)
